MapMan bin: Photosynthesis > photophosphorylation > photosystem II > PS-II complex > oxygen-evolving center (OEC) extrinsic components > component OEC33/PsbO
Species: Beta vulgaris
Database: MapMan bin assignment (PLAZA 5.0)
Identifier: 1.1.1.2.2.1
Parent bin: Photosynthesis > photophosphorylation > photosystem II > PS-II complex > oxygen-evolving center (OEC) extrinsic components

Genes assigned to this bin (1):
- EL10Ac4g10304
